beta-Alanine metabolism - Actinomyces radicidentis
KEGG pathway ard00410
Organism: Actinomyces radicidentis (Prokaryotes > Bacteria > Actinomycetota > Actinomyces)
Projected from a reference pathway through KEGG orthologs, so not all of it need apply to this organism.
Class: Metabolism > Metabolism of other amino acids

Reactions:
* beta-Alanine => Pantothenate. ATP + (R)-Pantoate + beta-Alanine <=> AMP + Diphosphate + Pantothenate (R02473, EC 6.3.2.1). Catalysed by pantoate--beta-alanine ligase: AXF14_06800.
* L-Aspartate => beta-Alanine. L-Aspartate <=> beta-Alanine + CO2 (R00489, EC 4.1.1.11). Catalysed by aspartate 1-decarboxylase: AXF14_06805.
